Peroxisomal fatty acid beta-oxidation in Zopfia rhizophila CBS 207.26

Class: Lipid metabolism. Proteins placed by automatic annotation (unreviewed entries).

Member: acyl-CoA oxidase (EC 1.3.3.6). Genes: K469DRAFT_738911 (A0A6A6E4P9)
  a 2,3-saturated acyl-CoA + O2 = a (2E)-enoyl-CoA + H2O2 [RHEA:38959]
